MapMan bin: Multi-process regulation > phosphatidylinositol and inositol phosphate system > degradation > 5-phosphatase activities > type-II inositol-polyphosphate 5-phosphatase
Species: Daucus carota
Database: MapMan bin assignment (PLAZA 5.0)
Identifier: 27.5.2.4.2
Parent bin: Multi-process regulation > phosphatidylinositol and inositol phosphate system > degradation > 5-phosphatase activities

Genes assigned to this bin (5):
DCAR_027501, DCAR_023791, DCAR_005459, DCAR_027498, DCAR_011115
